Organism: Oleispira antarctica RB-8. Proteins placed by automatic annotation (unreviewed entries).

Sub-pathway: D-glyceraldehyde 3-phosphate and glycerone phosphate from D-glucose
Step 2 of 4: glucose-6-phosphate isomerase (EC 5.3.1.9). Genes: pgi (OLEAN_C35300, R4YR66)
  alpha-D-glucose 6-phosphate = beta-D-fructose 6-phosphate [RHEA:11816]
Step 4 of 4: fructose-bisphosphate aldolase (EC 4.1.2.13). Genes: fba (OLEAN_C01140, R4YJM0)
  beta-D-fructose 1,6-bisphosphate = D-glyceraldehyde 3-phosphate + dihydroxyacetone phosphate [RHEA:14729]

Sub-pathway: D-glyceraldehyde 3-phosphate from glycerone phosphate
Step 1 of 1: triose-phosphate isomerase (EC 5.3.1.1). Genes: tpiA (OLEAN_C32850, R4YQL6)
  D-glyceraldehyde 3-phosphate = dihydroxyacetone phosphate [RHEA:18585]

Sub-pathway: pyruvate from D-glyceraldehyde 3-phosphate
Step 2 of 5: phosphoglycerate kinase (EC 2.7.2.3). Genes: pgk (OLEAN_C01120, R4YMH7)
  (2R)-3-phosphoglycerate + ATP = (2R)-3-phospho-glyceroyl phosphate + ADP [RHEA:14801]
Step 3 of 5: phosphoglycerate mutase (2,3-diphosphoglycerate-dependent) (EC 5.4.2.11); phosphoglycerate mutase (2,3-diphosphoglycerate-independent) (EC 5.4.2.12). Genes: gpm (OLEAN_C03520, R4YN66)
  (2R)-2-phosphoglycerate = (2R)-3-phosphoglycerate [RHEA:15901]
Step 4 of 5: phosphopyruvate hydratase (EC 4.2.1.11). Genes: eno (OLEAN_C28390, R4YQ33)
  (2R)-2-phosphoglycerate = phosphoenolpyruvate + H2O [RHEA:10164]

Pathway: glycolysis (carbohydrate degradation) in Oleispira antarctica RB-8.
